Fatty acid beta-oxidation in Micromonospora citrea

Class: Lipid metabolism. Proteins placed by automatic annotation (unreviewed entries).

Member: long-chain-acyl-CoA dehydrogenase (EC 1.3.8.8); medium-chain acyl-CoA dehydrogenase (EC 1.3.8.7). Genes: GA0070606_4664 (A0A1C6VNJ3)
  a long-chain 2,3-saturated fatty acyl-CoA + oxidized [electron-transfer flavoprotein] + H(+) = a long-chain (2E)-enoyl-CoA + reduced [electron-transfer flavoprotein] [RHEA:17721]
  a medium-chain 2,3-saturated fatty acyl-CoA + oxidized [electron-transfer flavoprotein] + H(+) = a medium-chain (2E)-enoyl-CoA + reduced [electron-transfer flavoprotein] [RHEA:14477]
  a 2,3-saturated acyl-CoA + A = a 2,3-dehydroacyl-CoA + AH2 [RHEA:48608]
Member: 3-hydroxyacyl-CoA dehydrogenase (EC 1.1.1.35). Genes: GA0070606_1613 (A0A1C6U8P4)
  a (3S)-3-hydroxyacyl-CoA + NAD(+) = a 3-oxoacyl-CoA + NADH + H(+) [RHEA:22432]
